A KEGG organism pathway
Organism: Aristolochia californica (Eukaryotes > Plants > other Core angiosperms > Birthwort family)
Projected from a reference pathway through KEGG orthologs, so not all of it need apply to this organism.
Only part of this genome's gene assignments is listed here.

Genes:
- 137940495: elongation factor 1-alpha-like [K03231]
- 137965538: elongation factor 1-alpha [K03231]
- 137966426: elongation factor 1-alpha-like [K03231]
- 137966449: elongation factor 1-alpha-like [K03231]
- 137946500: 60S ribosomal export protein NMD3 [K07562]
- 137945686: DEAD-box ATP-dependent RNA helicase 15 [K12812; EC 5.6.2.7]
- 137949735: DEAD-box ATP-dependent RNA helicase 15-like isoform X1 [K12812; EC 5.6.2.7]
- 137936057: actin cytoskeleton-regulatory complex protein PAN1 [K12875]
- 137941247: uncharacterized protein isoform X1 [K12875]
- 137959303: RNA-binding protein Y14-like [K12876]
- 137938916: THO complex subunit 1 [K12878]
- 137956050: nuclear cap-binding protein subunit 1 [K12882]
- 137938716: eukaryotic initiation factor 4A-3-like [K13025; EC 5.6.2.7]
- 137936920: uncharacterized protein [K13114]
- 137962898: snurportin-1 [K13151]
- 137940185: THO complex subunit 5 [K13174]
- 137950269: THO complex subunit 6 [K13175]
- 137956294: THO complex subunit 7 [K13176]
- 137939438: protein transport protein SEC13 [K14004]
- 137943891: protein transport protein SEC13 [K14004]
- 137956027: exportin-5 [K14289]
- 137950880: uncharacterized protein [K14291]
- 137934283: partner of Y14 and mago [K14294]
- 137937144: nuclear pore complex protein NUP96-like isoform X1 [K14297]
- 137958496: nuclear pore complex protein NUP98A-like isoform X1 [K14297]
- 137959836: nuclear pore complex protein NUP98A-like [K14297]
- 137934605: nucleoporin SEH1 [K14299]
- 137966528: nuclear pore complex protein Nup133 [K14300]
- 137959289: nuclear pore complex protein Nup107 [K14301]
- 137953135: nuclear pore complex protein Nup160 [K14303]
- 137952985: nuclear pore complex protein Nup85 [K14304]
- 137945819: nuclear pore complex protein NUP43-like [K14305]
- 137963566: nuclear pore complex protein Nup54 [K14308]
- 137958987: nuclear pore complex protein Nup93 [K14309]
- 137940108: nuclear pore complex protein Nup205 [K14310]
- 137938820: nuclear pore complex protein Nup188 [K14311]
- 137956299: nuclear pore complex protein Nup155 [K14312]
- 137962002: nuclear pore complex protein Nup210 [K14314]
- 137938188: nucleoporin NDC1 [K14315]
- 137956489: nuclear pore complex protein Nup88 [K14318]
- 137959134: aladin [K14320]
- 137936738: nucleoporin-like protein 2 [K14321]
- 137948063: histone deacetylase complex subunit SAP18 [K14324]
- 137946205: RNA-binding protein with serine-rich domain 1 [K14325]
- 137967217: regulator of nonsense transcripts 1 homolog [K14326; EC 5.6.2.5, 5.6.2.3]
- 137941890: regulator of nonsense transcripts 2 [K14327]
- 137945620: nucleoporin GLE1 [K18723]
- 137946125: importin-4 [K20221]
- 137962291: importin beta-like SAD2 isoform X1 [K20223]
- 137936405: importin-9 [K20224]
- 137942453: importin-11 [K25201]
- 137951600: exportin-4 [K25203]

The pathway described above: Nucleocytoplasmic transport - Aristolochia californica
KEGG pathway acak03013
Class: Genetic Information Processing > Translation
